Biotin biosynthesis II

Organism: Camelina sativa
Source: Plant Reactome R-CST-1119610; GO: biotin biosynthetic process (GO:0009102)

Inferred computationally, by protein orthology, from the curated rice pathway; names of forms and residue numbers follow that pathway's proteins.

Parent pathway: Cofactor biosyntheses

Steps in order:

1. 8-amino-7-oxononanoate synthase
Equation: pimeloyl-CoA + L-Ala -> 7-keto-8-aminopelargonate + CO2 + CoA-SH
Takes place in: cytosol
Catalyst: 8-amino-7-oxononanoate synthase, 8-amino-7-oxononanoate synthase activity (EC 2.3.1.47)
Where:
  L-Ala = L-alanine zwitterion
  7-keto-8-aminopelargonate = 8-amino-7-oxononanoic acid
  CoA-SH = coenzyme A(4-)
  8-amino-7-oxononanoate synthase = any of Homologues of aminotransferase (LOC_OS02G56300.1), Homologues of Threonine aldolase, Homologues of serine palmitoyltransferase 2 (LOC_OS11G31640.1)
  Homologues of aminotransferase (LOC_OS02G56300.1) = any of LOC104721127, LOC104729537, LOC104716488
  Homologues of Threonine aldolase = any of Csa19g006650, LOC104755046, LOC104701688, LOC104739457, LOC104766918, LOC104744557
  Homologues of serine palmitoyltransferase 2 (LOC_OS11G31640.1) = any of LOC104770728, Csa13g028190, Csa08g017990, LOC104780698, Csa06g022600, Csa09g050950
Next: step 2

2. adenosylmethionine--8-amino-7-oxononanoate aminotransferase
Equation: 7-keto-8-aminopelargonate + AdoMet -> S-adenosyl-4-methylthio-2-oxobutanoate + 7,8-diaminopelargonate
Takes place in: cytosol
Catalyst: adenosylmethionine--8-amino-7-oxononanoate transaminase, S-adenosyl-L-methionine:8-amino-7-oxononanoate transaminase activity (EC 2.6.1.62)
Where:
  AdoMet = S-adenosyl-L-methionine zwitterion
  S-adenosyl-4-methylthio-2-oxobutanoate = S-adenosyl-4-methylthio-2-oxobutanoic acid
  7,8-diaminopelargonate = 7,8-diaminononanoic acid
  adenosylmethionine--8-amino-7-oxononanoate transaminase = any of Homologues of aminotransferase (LOC_OS08G10510.1), Homologues of aminotransferase (LOC_OS05G39770.1), Homologues of aminotransferase (LOC_OS03G44150), Homologues of aminotransferase (LOC_OS08G14770.1)
  Homologues of aminotransferase (LOC_OS08G10510.1) = any of LOC104787216, LOC109124790
  Homologues of aminotransferase (LOC_OS05G39770.1) = any of LOC104792641, Csa19g012210, Csa01g009530, Csa05g015070, LOC104745038, LOC104782278
  Homologues of aminotransferase (LOC_OS03G44150) = any of LOC104760282, LOC104724769, LOC104771879
  Homologues of aminotransferase (LOC_OS08G14770.1) = any of LOC104761844, LOC104726316, LOC104734606

3. biotin synthase
Equation: a sulfurated sulfur donor + a sulfur donor + dethiobiotin -> an unsulfurated sulfur acceptor + 9-mercaptodethiobiotin
Takes place in: cytosol
Catalyst: Homologues of biotin synthase (LOC_OS08G42730.1), biotin synthase activity (EC 2.8.1.6)
Where:
  Homologues of biotin synthase (LOC_OS08G42730.1) = any of LOC104785018, LOC104793267, LOC104782851
Next: step 4

4. biotin synthase
Equation: 9-mercaptodethiobiotin -> Btn
Takes place in: cytosol
Catalyst: Homologues of biotin synthase (LOC_OS08G42730.1), biotin synthase activity (EC 2.8.1.6)
Where:
  Btn = biotin

Participating genes (32): Csa01g009530, Csa05g015070, Csa06g022600, Csa08g017990, Csa09g050950, Csa13g028190, Csa19g006650, Csa19g012210, LOC104701688, LOC104716488, LOC104721127, LOC104724769, LOC104726316, LOC104729537, LOC104734606, LOC104739457, LOC104744557, LOC104745038, LOC104755046, LOC104760282, LOC104761844, LOC104766918, LOC104770728, LOC104771879, LOC104780698, LOC104782278, LOC104782851, LOC104785018, LOC104787216, LOC104792641, LOC104793267, LOC109124790